Inflammatory mediator regulation of TRP channels - Mustela nigripes (black-footed ferret)
KEGG pathway mnp04750
Organism: Mustela nigripes (black-footed ferret) (Eukaryotes > Animals > Mammals > Carnivora)
Derived from the reference map by orthology, which does not show that the pathway is active here.
Class: Organismal Systems > Sensory system

The TRP channels that exhibit a unique response to temperature have been given the name thermo-TRPs. Among all thermo- TRP channels, TRPV1-4, TRPM8, and TRPA1 are expressed in subsets of nociceptive dorsal root ganglion (DRG) neuron cell bodies including their peripheral and central projections. These channels can be modulated indirectly by inflammatory mediators such as PGE2, bradykinin, ATP, NGF, and proinflammatory cytokines that are generated during tissue injury. While the noxious heat receptor TRPV1 is sensitized (that is, their excitability can be increased) by post-translational modifications upon activation of G-protein coupled receptors (GPCRs) or tyrosine kinase receptors, the receptors for inflammatory mediators, the same action appears to mainly desensitize TRPM8, the main somatic innocuous cold sensor. This aforementioned sensitization could allow the receptor to become active at body temperature, so it not only contributes toward thermal hypersensitivity but also is possibly a substrate for ongoing persistent pain.

## Interactions and regulation (reference wiring, genes placed by orthology)
  Prostaglandin E2 activates PTGER2/PTGER4.
  PTGER2/PTGER4 activates 132022063 [GNAS]/132022064 [GNAS]/132022829 [GNAS].
  132022063 [GNAS]/132022064 [GNAS]/132022829 [GNAS] activates ADCY1 group (ADCY1, ADCY2, ADCY3, ADCY4, ADCY5, ADCY6, ADCY7, ADCY8, ADCY9).
  ADCY1 group activates 3',5'-Cyclic AMP.
  3',5'-Cyclic AMP activates PRKACB/PRKACA.
  PRKACB/PRKACA activates TRPV1 by phosphorylation.
  PRKACB/PRKACA indirectly activates TRPV4.
  PRKACB/PRKACA indirectly inhibits TRPM8.
  Serotonin activates HTR2A/HTR2C/HTR2B.
  HTR2A/HTR2C/HTR2B activates GNAQ.
  GNAQ activates PLA2G4F group (PLA2G4F, PLA2G4B, PLA2G4E, PLA2G4D, PLA2G4A, PLA2G6) and PLCB2 group (PLCB2, PLCB3, PLCB4, PLCB1).
  PLA2G4F group activates Arachidonate.
  PLCB2 group activates D-myo-Inositol 1,4,5-trisphosphate and Diacylglycerol.
  D-myo-Inositol 1,4,5-trisphosphate activates ITPR1/ITPR2/ITPR3.
  Diacylglycerol activates PRKCE.
  PRKCE activates PPP1CA/PPP1CB/PPP1CC and TRPV1.
  PRKCE activates TRPA1 by phosphorylation.
  PPP1CA/PPP1CB/PPP1CC inhibits TRPM8 by dephosphorylation.
  KNG1 activates BDKRB2.
  BDKRB2 activates GNAQ.
  PLA2G4F group activates Arachidonate/(5Z,7E,9E,14Z,17Z)-Icosapentaenoate and Lysophospholipid.
  Arachidonate/(5Z,7E,9E,14Z,17Z)-Icosapentaenoate inhibits TRPM8.
  Lysophospholipid activates TRPM8.
  5,6-EET/8,9-EET activates TRPV4.
  F2RL1 activates GNAQ.
  Diacylglycerol activates PRKCA group (PRKCA, PRKCB, PRKCG, PRKCD, PRKCE, PRKCH, PRKCQ).
  PRKCA group activates TRPV4 by phosphorylation.
  Histamine activates HRH1.
  HRH1 activates GNAQ.
  ATP activates P2RY2.
  P2RY2 activates GNAQ.
  Calcium cation activates PRKCE and TRPA1.
  12(S)-HPETE activates TRPV1.
  H+ activates TRPV1 and ASIC1 group (ASIC1, ASIC2, ASIC3, ASIC4, ASIC5).
  Calcium cation activates TRPV1 and CALML4 group (CALML4, CALM1, CALML6, CALM3, CALM2, 132015160 [CALM], 132020019 [CALM], 132020856 [CALM]).
  CALML4 group activates CAMK2D group (CAMK2D, CAMK2B, CAMK2G, CAMK2A).
  CAMK2D group activates TRPV1 by phosphorylation.
  Capsaicin activates TRPV1.
  12(S)-HPETE/15(S)-HPETE/5(S)-HETE activates TRPV1.
  Phorbol activates TRPV4.
  IL1B activates IL1R1/IL1RAP.
  IL1R1/IL1RAP indirectly activates MAP2K3/MAP2K6.
  MAP2K3/MAP2K6 activates MAPK14 group (MAPK14, MAPK13, MAPK11, MAPK12, MAPK10, MAPK8, MAPK9).
  MAPK14 group indirectly activates TRPV1.
  Resiniferatoxin activates TRPV1.
  N-Arachidonyldopamine activates TRPV1.
  Anandamide activates TRPV1.
  Ethanol activates TRPV1.
  IGF1 activates TRPV2.
  (-)-Menthol activates TRPM8.
  Icilin activates TRPM8.
  1,8-Cineole activates TRPM8.
  Cinnamaldehyde activates TRPA1.
  Allyl isothiocyanate activates TRPA1.
  Allicin activates TRPA1.
  NGF activates NTRK1.
  NTRK1 activates PLCG1/PLCG2 and PIK3CD group (PIK3CD, PIK3CB, PIK3CA, PIK3R3, PIK3R2, PIK3R1).
  PIK3CD group activates PRKCD.
  PRKCD activates SRC.
  SRC activates TRPV1 by phosphorylation.
  TRPV1 indirectly activates TRPV1.
  PLCG1/PLCG2 activates Diacylglycerol and D-myo-Inositol 1,4,5-trisphosphate.
  PRKCE activates TRPV1 by phosphorylation.
  (+)-Camphor/(-)-Camphor activates TRPV3.
  2-Aminoethyl diphenylborinate activates TRPV3.
  Icilin activates TRPA1.

## Genes
  ALOX12 (132003859): polyunsaturated fatty acid lipoxygenase ALOX12 isoform X1 [K00458; EC 1.13.11.31]
  132004574: polyunsaturated fatty acid (12S)/(13S)-lipoxygenase, epidermal-type-like [K00458; EC 1.13.11.31]
  PIK3CD (132001008): phosphatidylinositol 4,5-bisphosphate 3-kinase catalytic subunit delta isoform isoform X1 [K00922; EC 2.7.1.153]
  PIK3CB (132010495): LOW QUALITY PROTEIN: phosphatidylinositol 4,5-bisphosphate 3-kinase catalytic subunit beta isoform [K00922; EC 2.7.1.153]
  PIK3CA (132012033): phosphatidylinositol 4,5-bisphosphate 3-kinase catalytic subunit alpha isoform [K00922; EC 2.7.1.153]
  PLCG1 (132021927): 1-phosphatidylinositol 4,5-bisphosphate phosphodiesterase gamma-1 isoform X1 [K01116; EC 3.1.4.11]
  CALML4 (131999557): calmodulin-like protein 4 [K02183]
  CALM1 (132000098): calmodulin-1 [K02183]
  CALML6 (132002170): calmodulin-like protein 6 [K02183]
  CALM3 (132005201): calmodulin-3 [K02183]
  132015160: calmodulin-1-like [K02183]
  132020019: calmodulin-like protein 3 [K02183]
  132020856: calmodulin-like [K02183]
  CALM2 (132021617): calmodulin-2 [K02183]
  NGF (132000669): beta-nerve growth factor [K02582]
  PIK3R3 (132000809): phosphatidylinositol 3-kinase regulatory subunit gamma isoform X1 [K02649]
  PIK3R2 (132011173): phosphatidylinositol 3-kinase regulatory subunit beta [K02649]
  PIK3R1 (132028693): phosphatidylinositol 3-kinase regulatory subunit alpha isoform X1 [K02649]
  PRKCA (132003742): protein kinase C alpha type [K02677; EC 2.7.11.13]
  NTRK1 (132025841): high affinity nerve growth factor receptor [K03176; EC 2.7.10.1]
  KNG1 (132011953): kininogen-1 isoform X1 [K03898]
  BDKRB2 (132000240): B2 bradykinin receptor isoform X1 [K03916]
  HRH1 (132009888): histamine H1 receptor isoform X1 [K04149]
  HTR2A (132002551): 5-hydroxytryptamine receptor 2A [K04157]
  HTR2C (132006958): 5-hydroxytryptamine receptor 2C [K04157]
  HTR2B (132013631): 5-hydroxytryptamine receptor 2B isoform X1 [K04157]
  F2RL1 (132028744): proteinase-activated receptor 2 [K04234]
  PTGER2 (131999946): prostaglandin E2 receptor EP2 subtype [K04259]
  PTGER4 (132028268): prostaglandin E2 receptor EP4 subtype isoform X1 [K04261]
  P2RY2 (132024188): P2Y purinoceptor 2 [K04269]
  PRKACB (132001064): cAMP-dependent protein kinase catalytic subunit beta isoform X1 [K04345; EC 2.7.11.11]
  PRKACA (132011072): cAMP-dependent protein kinase catalytic subunit alpha [K04345; EC 2.7.11.11]
  IL1R1 (132021637): interleukin-1 receptor type 1 isoform X1 [K04386]
  MAP2K3 (132004567): dual specificity mitogen-activated protein kinase kinase 3 [K04432; EC 2.7.12.2]
  MAP2K6 (132004478): dual specificity mitogen-activated protein kinase kinase 6 isoform X1 [K04433; EC 2.7.12.2]
  MAPK10 (132001060): mitogen-activated protein kinase 10 isoform X1 [K04440; EC 2.7.11.24]
  MAPK8 (132016577): mitogen-activated protein kinase 8 isoform X1 [K04440; EC 2.7.11.24]
  MAPK9 (132027429): mitogen-activated protein kinase 9 isoform X1 [K04440; EC 2.7.11.24]
  MAPK14 (132017920): mitogen-activated protein kinase 14 isoform X1 [K04441; EC 2.7.11.24]
  MAPK13 (132017921): mitogen-activated protein kinase 13 isoform X1 [K04441; EC 2.7.11.24]
  MAPK11 (132019083): mitogen-activated protein kinase 11 [K04441; EC 2.7.11.24]
  MAPK12 (132019085): mitogen-activated protein kinase 12 isoform X1 [K04441; EC 2.7.11.24]
  CAMK2D (132002521): calcium/calmodulin-dependent protein kinase type II subunit delta isoform X1 [K04515; EC 2.7.11.17]
  CAMK2B (132016071): calcium/calmodulin-dependent protein kinase type II subunit beta isoform X1 [K04515; EC 2.7.11.17]
  CAMK2G (132016520): calcium/calmodulin-dependent protein kinase type II subunit gamma isoform X1 [K04515; EC 2.7.11.17]
  CAMK2A (132028323): calcium/calmodulin-dependent protein kinase type II subunit alpha isoform X1 [K04515; EC 2.7.11.17]
  IL1B (132022474): interleukin-1 beta [K04519]
  132022063: LOW QUALITY PROTEIN: guanine nucleotide-binding protein G(s) subunit alpha isoforms XLas-like [K04632]
  132022064: guanine nucleotide-binding protein G(s) subunit alpha isoform X1 [K04632]
  132022829: neuroendocrine secretory protein 55 [K04632]
  GNAQ (132024788): guanine nucleotide-binding protein G(q) subunit alpha [K04634]
  IL1RAP (132011933): interleukin-1 receptor accessory protein isoform X1 [K04723]
  ASIC2 (132003505): acid-sensing ion channel 2 [K04828]
  ASIC1 (132019664): acid-sensing ion channel 1 [K04829]
  ASIC3 (132015569): acid-sensing ion channel 3 [K04830]
  ASIC4 (132014444): acid-sensing ion channel 4 [K04831]
  ASIC5 (132013832): acid-sensing ion channel 5 [K04832]
  ITPR1 (132011514): inositol 1,4,5-trisphosphate receptor type 1 [K04958]
  ITPR2 (132019550): inositol 1,4,5-trisphosphate receptor type 2 isoform X1 [K04959]
  ITPR3 (132017890): inositol 1,4,5-trisphosphate receptor type 3 isoform X1 [K04960]
  TRPV2 (132003316): transient receptor potential cation channel subfamily V member 2 [K04971]
  TRPV3 (132004531): transient receptor potential cation channel subfamily V member 3 [K04972]
  TRPV4 (132023266): transient receptor potential cation channel subfamily V member 4 [K04973]
  TRPM8 (132013663): transient receptor potential cation channel subfamily M member 8 [K04983]
  TRPA1 (132013148): transient receptor potential cation channel subfamily A member 1 [K04984]
  TRPV1 (132003809): transient receptor potential cation channel subfamily V member 1 isoform X1 [K05222]
  IGF1 (132019316): insulin-like growth factor I isoform X1 [K05459]
  SRC (132021907): proto-oncogene tyrosine-protein kinase Src isoform X1 [K05704; EC 2.7.10.2]
  PLCB2 (131999626): 1-phosphatidylinositol 4,5-bisphosphate phosphodiesterase beta-2 isoform X1 [K05858; EC 3.1.4.11]
  PLCB3 (132019538): 1-phosphatidylinositol 4,5-bisphosphate phosphodiesterase beta-3 [K05858; EC 3.1.4.11]
  PLCB4 (132021732): 1-phosphatidylinositol 4,5-bisphosphate phosphodiesterase beta-4 isoform X1 [K05858; EC 3.1.4.11]
  PLCB1 (132021734): 1-phosphatidylinositol 4,5-bisphosphate phosphodiesterase beta-1 isoform X1 [K05858; EC 3.1.4.11]
  PLCG2 (132005665): 1-phosphatidylinositol 4,5-bisphosphate phosphodiesterase gamma-2 [K05859; EC 3.1.4.11]
  PRKCD (132011420): protein kinase C delta type isoform X1 [K06068; EC 2.7.11.13]
  PPP1CA (132017911): serine/threonine-protein phosphatase PP1-alpha catalytic subunit [K06269; EC 3.1.3.16]
  PPP1CB (132021249): serine/threonine-protein phosphatase PP1-beta catalytic subunit [K06269; EC 3.1.3.16]
  PPP1CC (132023151): serine/threonine-protein phosphatase PP1-gamma catalytic subunit [K06269; EC 3.1.3.16]
  132016643: cytochrome P450 2C41-like isoform X1 [K07413; EC 1.14.14.1]
  132016644: cytochrome P450 2C21 isoform X1 [K07413; EC 1.14.14.1]
  132000940: cytochrome P450 2J2 [K07418; EC 1.14.14.1, 1.14.14.73, 1.14.14.74, 1.14.14.75]
  132000827: LOW QUALITY PROTEIN: cytochrome P450 4A11-like [K07425; EC 1.14.14.80]
  ADCY1 (132016088): adenylate cyclase type 1 isoform X1 [K08041; EC 4.6.1.1]
  ADCY2 (132028199): adenylate cyclase type 2 [K08042; EC 4.6.1.1]
  ADCY3 (132021183): adenylate cyclase type 3 isoform X1 [K08043; EC 4.6.1.1]
  ADCY4 (131999850): adenylate cyclase type 4 isoform X1 [K08044; EC 4.6.1.1]
  ADCY5 (132011863): adenylate cyclase type 5 isoform X1 [K08045; EC 4.6.1.1]
  ADCY6 (132019632): adenylate cyclase type 6 [K08046; EC 4.6.1.1]
  ADCY7 (132005324): adenylate cyclase type 7 isoform X1 [K08047; EC 4.6.1.1]
  ADCY8 (132014306): adenylate cyclase type 8 isoform X1 [K08048; EC 4.6.1.1]
  ADCY9 (132026955): adenylate cyclase type 9 isoform X1 [K08049; EC 4.6.1.1]
  PLA2G4F (131998712): cytosolic phospholipase A2 zeta [K16342; EC 3.1.1.4]
  PLA2G4B (131999661): cytosolic phospholipase A2 beta [K16342; EC 3.1.1.4]
  PLA2G4E (131999663): cytosolic phospholipase A2 epsilon [K16342; EC 3.1.1.4]
  PLA2G4D (131999664): cytosolic phospholipase A2 delta [K16342; EC 3.1.1.4]
  PLA2G4A (132025971): cytosolic phospholipase A2 [K16342; EC 3.1.1.4]
  PLA2G6 (132019230): 85/88 kDa calcium-independent phospholipase A2 isoform X1 [K16343; EC 3.1.1.4]
  PRKCE (132021606): protein kinase C epsilon type isoform X1 [K18050; EC 2.7.11.13]
  PRKCH (132000010): protein kinase C eta type [K18051; EC 2.7.11.13]
  PRKCQ (132020038): protein kinase C theta type isoform X1 [K18052; EC 2.7.11.13]
  PRKCB (132026832): protein kinase C beta type isoform X1 [K19662; EC 2.7.11.13]
  PRKCG (132004993): protein kinase C gamma type [K19663; EC 2.7.11.13]
